Pathway: Arginine biosynthesis - Caulifigura coniformis
KEGG pathway ccos00220
Organism: Caulifigura coniformis (Prokaryotes > Bacteria > Planctomycetota > Caulifigura)
Projected from a reference pathway through KEGG orthologs, so not all of it need apply to this organism.
Only part of this genome's gene assignments is listed here.
Class: Metabolism > Amino acid metabolism

Ornithine biosynthesis, glutamate => ornithine (module M00028, complete in this genome)
1) L-Glutamate => N-Acetyl-L-glutamate. Acetyl-CoA + L-Glutamate <=> CoA + N-Acetyl-L-glutamate (R00259, EC 2.3.1.1). Catalysed by amino-acid N-acetyltransferase: argA (Pan44_20320); glutamate N-acetyltransferase / amino-acid N-acetyltransferase: argJ (Pan44_47270).
2) N-Acetyl-L-glutamate => N-Acetyl-L-glutamate 5-phosphate. ATP + N-Acetyl-L-glutamate <=> ADP + N-Acetyl-L-glutamate 5-phosphate (R02649, EC 2.7.2.8). Catalysed by acetylglutamate kinase: argB (Pan44_01860).
3) N-Acetyl-L-glutamate 5-phosphate => N-Acetyl-L-glutamate 5-semialdehyde. N-Acetyl-L-glutamate 5-semialdehyde + Orthophosphate + NADP+ <=> N-Acetyl-L-glutamate 5-phosphate + NADPH + H+ (R03443, EC 1.2.1.38). Catalysed by N-acetyl-gamma-glutamyl-phosphate reductase: argC (Pan44_42590).
4) N-Acetyl-L-glutamate 5-semialdehyde => N-Acetylornithine. N-Acetylornithine + 2-Oxoglutarate <=> N-Acetyl-L-glutamate 5-semialdehyde + L-Glutamate (R02283, EC 2.6.1.11). Catalysed by acetylornithine/N-succinyldiaminopimelate aminotransferase: dgdA (Pan44_05610), argD (Pan44_09300).
5) N-Acetylornithine => L-Ornithine. N-Acetylornithine + H2O <=> Acetate + L-Ornithine (R00669, EC 3.5.1.16). Catalysed by acetylornithine deacetylase: argE_1 (Pan44_22370), argE_2 (Pan44_31550). Alternatively: N-Acetylornithine + L-Glutamate <=> L-Ornithine + N-Acetyl-L-glutamate (R02282, EC 2.3.1.35). Catalysed by glutamate N-acetyltransferase / amino-acid N-acetyltransferase: argJ.

Ornithine-ammonia cycle (module M00978, complete in this genome)
1) Ammonia => L-Glutamine. ATP + L-Glutamate + Ammonia <=> ADP + Orthophosphate + L-Glutamine (R00253, EC 6.3.1.2). Catalysed by glutamine synthetase: glnA_1 (Pan44_09190), glnA_2 (Pan44_37750), glnII (Pan44_37760).
2) L-Glutamine => Carbamoyl phosphate. 2 ATP + L-Glutamine + HCO3- + H2O <=> 2 ADP + Orthophosphate + L-Glutamate + Carbamoyl phosphate (R00575, EC 6.3.5.5). Catalysed by carbamoyl-phosphate synthase large subunit: carB (Pan44_33560); carbamoyl-phosphate synthase small subunit: carA (Pan44_46670).
3) Carbamoyl phosphate => L-Citrulline. Carbamoyl phosphate + L-Ornithine <=> Orthophosphate + L-Citrulline (R01398, EC 2.1.3.3). Catalysed by ornithine carbamoyltransferase: argF (Pan44_08800).
4) L-Citrulline => N-(L-Arginino)succinate. ATP + L-Citrulline + L-Aspartate <=> AMP + Diphosphate + N-(L-Arginino)succinate (R01954, EC 6.3.4.5). Catalysed by argininosuccinate synthase: argG (Pan44_15470).
5) N-(L-Arginino)succinate => L-Arginine. N-(L-Arginino)succinate <=> Fumarate + L-Arginine (R01086, EC 4.3.2.1). Catalysed by argininosuccinate lyase: Pan44_17770.
6) L-Arginine => CO2 + Ammonia. Reaction R13308.

Further reactions
* N-Acetyl-L-citrulline => L-Citrulline. N-Acetyl-L-citrulline + H2O <=> Acetate + L-Citrulline (R09107, EC 3.5.1.16). Catalysed by acetylornithine deacetylase: argE_1, argE_2.
* L-Glutamate <=> Ammonia. L-Glutamate + NAD+ + H2O <=> 2-Oxoglutarate + Ammonia + NADH + H+ (R00243, EC 1.4.1.3). Catalysed by glutamate dehydrogenase (NAD(P)+): gdhA_1 (Pan44_20280).
* L-Glutamate <=> Ammonia. L-Glutamate + NADP+ + H2O <=> 2-Oxoglutarate + Ammonia + NADPH + H+ (R00248, EC 1.4.1.3, 1.4.1.4). Catalysed by glutamate dehydrogenase (NAD(P)+): gdhA_1; glutamate dehydrogenase (NADP+): gdhA_2 (Pan44_24840).
* L-Glutamine => Ammonia. L-Glutamine + H2O <=> L-Glutamate + Ammonia (R00256, EC 3.5.1.2, 6.3.5.5). Catalysed by glutaminase: glsA1 (Pan44_01200); carbamoyl-phosphate synthase large subunit: carB; carbamoyl-phosphate synthase small subunit: carA; phosphoribosylformylglycinamidine synthase subunit PurQ / glutaminase: purQ (Pan44_42220).

Modules complete in this genome
* Ornithine biosynthesis, glutamate => ornithine (M00028)
* Arginine biosynthesis, ornithine => arginine (M00844)
* Ornithine-ammonia cycle (M00978)
